Purine metabolism in Candidatus Kinetoplastidibacterium galati TCC219
Subsystem of KBase model GCF_000340905.1, a genome-scale metabolic model of Candidatus Kinetoplastidibacterium galati TCC219. It holds 29 reactions and 22 genes.
The model file names no subsystems; reactions are grouped by the subsystem or pathway that their identifiers have in BiGG, VMH, KEGG or MetaCyc, so a group may be only a fragment of its pathway.

1. guanosine-3',5'-bis(diphosphate) 3'-diphosphohydrolase, EC 3.1.7.2
   H2O + Guanosine 3',5'-bis(diphosphate) → PPi + GDP  (cytosol)
   Genes: ST1E_RS01445

2. ATP:AMP phosphotransferase, EC 2.7.4.3
   ATP + AMP + H+ ⇌ 2 ADP  (cytosol)
   Genes: ST1E_RS01485

3. AMP phosphoribohydrolase, EC 3.2.2.4
   H2O + AMP ⇌ ribose-5-phosphate + Adenine  (cytosol)
   Genes: ST1E_RS01460

4. 1-(5-Phospho-D-ribosyl)-5-amino-4-imidazolecarboxylate carboxy-lyase, EC 4.1.1.21
   H+ + 5'-Phosphoribosyl-4-carboxy-5-aminoimidazole → CO2 + AIR  (cytosol)
   Genes: (ST1E_RS00695 and ST1E_RS00690) or ST1E_RS00695 or ST1E_RS00690

5. 2-(Formamido)-N1-(5-phosphoribosyl)acetamidine cyclo-ligase (ADP-forming), EC 6.3.3.1
   ATP + 5'-Phosphoribosylformylglycinamidine ⇌ ADP + Phosphate + H+ + AIR  (cytosol)
   Genes: ST1E_RS02875

6. rxn04457
   5-Hydroxy-2-oxo-4-ureido-2,5-dihydro-1H-imidazole-5-carboxylate → CO2 + (R)-Allantoin  (cytosol)

7. 5-phosphoribosylamine:diphosphate phospho-alpha-D-ribosyltransferase (glutamate-amidating), EC 2.4.2.14
   H2O + L-Glutamine + PRPP → PPi + L-Glutamate + H+ + 5-Phosphoribosylamine  (cytosol)
   Genes: ST1E_RS01630

8. 5-Phospho-D-ribosylamine:glycine ligase (ADP-forming), EC 6.3.4.13
   ATP + Glycine + 5-Phosphoribosylamine → ADP + Phosphate + H+ + GAR  (cytosol)
   Genes: ST1E_RS01075

9. 10-Formyltetrahydrofolate:5'-phosphoribosylglycinamide formyltransferase, EC 2.1.2.2
   10-Formyltetrahydrofolate + GAR ⇌ H+ + Tetrahydrofolate + N-Formyl-GAR  (cytosol)
   Genes: ST1E_RS01230

10. 10-Formyltetrahydrofolate:5'-phosphoribosyl-5-amino-4-imidazolecarboxamide formyltransferase, EC 2.1.2.3
   10-Formyltetrahydrofolate + AICAR ⇌ Tetrahydrofolate + FAICAR  (cytosol)
   Genes: ST1E_RS02790

11. IMP 1,2-hydrolase (decyclizing), EC 2.1.2.3, 3.5.4.10
   H2O + IMP ⇌ FAICAR  (cytosol)
   Genes: ST1E_RS02790

12. 5'-Phosphoribosylformylglycinamide:L-glutamine amido-ligase (ADP-forming), EC 6.3.5.3
   H2O + ATP + L-Glutamine + N-Formyl-GAR → ADP + Phosphate + L-Glutamate + H+ + 5'-Phosphoribosylformylglycinamidine  (cytosol)
   Genes: ST1E_RS01610

13. ATP:GDP phosphotransferase, EC 2.7.4.6
   ATP + GDP ⇌ ADP + GTP  (cytosol)
   Genes: ST1E_RS02035

14. IMP:L-aspartate ligase (GDP-forming), EC 6.3.4.4
   GTP + L-Aspartate + IMP → Phosphate + GDP + 2 H+ + Adenylosuccinate  (cytosol)
   Genes: ST1E_RS01980

15. N6-(1,2-dicarboxyethyl)AMP AMP-lyase (fumarate-forming), EC 4.3.2.2
   Adenylosuccinate ⇌ AMP + Fumarate  (cytosol)
   Genes: ST1E_RS01860

16. 1-(5'-Phosphoribosyl)-5-amino-4-(N-succinocarboxamide)-imidazole AMP-lyase, EC 4.3.2.2
   SAICAR ⇌ H+ + Fumarate + AICAR  (cytosol)
   Genes: ST1E_RS01860

17. P1,P4-bis(5'-adenosyl)-tetraphosphate nucleotidebisphosphohydrolase, EC 3.6.1.41
   H2O + AppppA → 2 ADP  (cytosol)
   Genes: ST1E_RS03210

18. ATP:(d)GMP phosphotransferase, EC 2.7.4.12, 2.7.4.8
   ATP + H+ + dGMP ⇌ ADP + dGDP  (cytosol)
   Genes: ST1E_RS01455

19. ATP:dGDP phosphotransferase, EC 2.7.4.6
   ATP + dGDP ⇌ ADP + dGTP  (cytosol)
   Genes: ST1E_RS02035

20. 1-(5-Phosphoribosyl)-5-amino-4-carboxyimidazole:L-aspartate ligase (ADP-forming), EC 6.3.2.6
   ATP + L-Aspartate + 5'-Phosphoribosyl-4-carboxy-5-aminoimidazole → ADP + Phosphate + H+ + SAICAR  (cytosol)
   Genes: ST1E_RS00685

21. ATP:IDP phosphotransferase, EC 2.7.4.6
   ATP + IDP ⇌ ADP + ITP  (cytosol)
   Genes: ST1E_RS02035

22. 2'-Deoxyadenosine 5'-diphosphate:oxidized-thioredoxin 2'-oxidoreductase, EC 1.17.4.1
   ADP + trdrd → H2O + dADP + trdox  (cytosol)
   Genes: ST1E_RS03170 or ST1E_RS03165

23. ATP:dAMP phosphotransferase, EC 2.7.4.11, 2.7.4.3
   ATP + H+ + dAMP ⇌ ADP + dADP  (cytosol)
   Genes: ST1E_RS01485

24. ATP:dADP phosphotransferase, EC 2.7.4.6
   ATP + dADP ⇌ ADP + dATP  (cytosol)
   Genes: ST1E_RS02035

25. ATP:GTP 3'-diphosphotransferase, EC 2.7.6.5
   ATP + GTP ⇌ AMP + 2 H+ + Guanosine 5'-triphosphate,3'-diphosphate  (cytosol)
   Genes: ST1E_RS02430 or ST1E_RS01445

26. IMP:NAD+ oxidoreductase, EC 1.1.1.205
   H2O + NAD + IMP ⇌ NADH + H+ + XMP  (cytosol)
   Genes: ST1E_RS01785

27. Xanthosine-5'-phosphate:L-glutamine amido-ligase (AMP-forming), EC 6.3.5.2
   H2O + ATP + L-Glutamine + XMP → PPi + AMP + L-Glutamate + 3 H+ + GMP  (cytosol)
   Genes: ST1E_RS01780

28. ATP:GMP phosphotransferase, EC 2.7.4.8
   ATP + H+ + GMP ⇌ ADP + GDP  (cytosol)
   Genes: ST1E_RS01455

29. 2'-Deoxyguanosine 5'-diphosphate:oxidized-thioredoxin 2'-oxidoreductase, EC 1.17.4.1
   GDP + trdrd → H2O + dGDP + trdox  (cytosol)
   Genes: ST1E_RS03170 or ST1E_RS03165